MapMan bin: Lipid metabolism > lipid degradation > phospholipase activities > phospholipase A1 activities
Species: Avicennia marina
Database: MapMan bin assignment (PLAZA 5.0)
Identifier: 5.7.2.1
Parent bin: Lipid metabolism > lipid degradation > phospholipase activities
Child terms with annotated genes: Lipid metabolism > lipid degradation > phospholipase activities > phospholipase A1 activities > phospholipase A1 (PC-PLA1) (10); Lipid metabolism > lipid degradation > phospholipase activities > phospholipase A1 activities > phospholipase A1 (PA-PLA1) (1); Lipid metabolism > lipid degradation > phospholipase activities > phospholipase A1 activities > phosphatidylglycerol lipase (PLIP1) (3)

Lipid metabolism > lipid degradation > phospholipase activities > phospholipase A1 activities > phospholipase A1 (PC-PLA1) (10):
MSTRG.1093, MSTRG.12140, MSTRG.14844, MSTRG.18288, MSTRG.18438, MSTRG.20689, MSTRG.22364, MSTRG.24216, MSTRG.6785, MSTRG.7521

Lipid metabolism > lipid degradation > phospholipase activities > phospholipase A1 activities > phospholipase A1 (PA-PLA1) (1):
MSTRG.12725

Lipid metabolism > lipid degradation > phospholipase activities > phospholipase A1 activities > phosphatidylglycerol lipase (PLIP1) (3):
- MSTRG.18112
- MSTRG.21674
- MSTRG.4813
